A KEGG organism pathway
Organism: Apostichopus japonicus (Japanese sea cucumber) (Eukaryotes > Animals > other Deuterostomes > Echinoderms)
Projected from a reference pathway through KEGG orthologs, so not all of it need apply to this organism.
Only part of this genome's gene assignments is listed here.

Reaction sequence 1
(1) 3-Phospho-D-glycerate <=> 3-Phosphonooxypyruvate. 3-Phospho-D-glycerate + NAD+ <=> 3-Phosphonooxypyruvate + NADH + H+ (R01513, EC 1.1.1.95). Catalysed by D-3-phosphoglycerate dehydrogenase / 2-oxoglutarate reductase: 139959042.
(2) 3-Phosphonooxypyruvate <=> O-Phospho-L-serine. O-Phospho-L-serine + 2-Oxoglutarate <=> 3-Phosphonooxypyruvate + L-Glutamate (R04173, EC 2.6.1.52). Catalysed by phosphoserine aminotransferase: 139966612.
(3) O-Phospho-L-serine => L-Serine. O-Phospho-L-serine + H2O <=> L-Serine + Orthophosphate (R00582, EC 3.1.3.3). Catalysed by phosphoserine phosphatase: 139981614.

Reaction sequence 2
(1) Choline => Betaine aldehyde. Choline + Acceptor <=> Betaine aldehyde + Reduced acceptor (R01025, EC 1.1.99.1). Catalysed by choline dehydrogenase: 139973115.
(2) Betaine aldehyde => Betaine. Betaine aldehyde + NAD+ + H2O <=> Betaine + NADH + 2 H+ (R02565, EC 1.2.1.8). Catalysed by aldehyde dehydrogenase family 7 member A1: 139978666. Alternatively: Betaine aldehyde + NADP+ + H2O <=> Betaine + NADPH + 2 H+ (R02566, EC 1.2.1.8). Catalysed by aldehyde dehydrogenase family 7 member A1: 139978666.

Reaction sequence 3
(1) Glycine + Lipoylprotein <=> [Protein]-S8-aminomethyldihydrolipoyllysine + CO2 (R03425, EC 1.4.4.2). Catalysed by glycine cleavage system P protein (glycine dehydrogenase): 139956782.
(2) [Protein]-S8-aminomethyldihydrolipoyllysine + Tetrahydrofolate <=> Dihydrolipoylprotein + 5,10-Methylenetetrahydrofolate + Ammonia (R04125, EC 2.1.2.10). Catalysed by glycine cleavage system T protein (aminomethyltransferase): 139960821.
(3) Dihydrolipoylprotein => Lipoylprotein. Dihydrolipoylprotein + NAD+ <=> Lipoylprotein + NADH + H+ (R03815, EC 1.8.1.4). Catalysed by dihydrolipoyl dehydrogenase: 139961941.
(4) From the substrate of step 2: Glycine + Tetrahydrofolate => Ammonia + 5,10-Methylenetetrahydrofolate. Glycine + Tetrahydrofolate + NAD+ <=> 5,10-Methylenetetrahydrofolate + Ammonia + CO2 + NADH + H+ (R01221, EC 1.4.1.27). Catalysed by glycine cleavage system P protein (glycine dehydrogenase): 139956782; dihydrolipoyl dehydrogenase: 139961941; glycine cleavage system T protein (aminomethyltransferase): 139960821; glycine cleavage system H protein: 139965353.

Reaction sequence 4
(1) Betaine => N,N-Dimethylglycine. Betaine + L-Homocysteine <=> N,N-Dimethylglycine + L-Methionine (R02821, EC 2.1.1.5). Catalysed by betaine-homocysteine S-methyltransferase: 139958528, 139962507, 139962965, 139971535, 139971536, 139971538, 139971539, 139971607, 139971611, 139979195.
(2) N,N-Dimethylglycine => Sarcosine. N,N-Dimethylglycine + Tetrahydrofolate + Electron-transferring flavoprotein <=> Sarcosine + 5,10-Methylenetetrahydrofolate + Reduced electron-transferring flavoprotein (R01565, EC 1.5.8.4). Catalysed by dimethylglycine dehydrogenase: 139979185.
(3) Sarcosine => Glycine. Sarcosine + Tetrahydrofolate + Electron-transferring flavoprotein <=> Glycine + 5,10-Methylenetetrahydrofolate + Reduced electron-transferring flavoprotein (R00611, EC 1.5.8.3). Catalysed by sarcosine dehydrogenase: 139964207.

Reaction sequence 5
(1) L-Serine + L-Homocysteine => L-Cystathionine. L-Serine + L-Homocysteine <=> L-Cystathionine + H2O (R01290, EC 4.2.1.22). Catalysed by cystathionine beta-synthase: 139976757.
(2) L-Cystathionine <=> L-Cysteine. L-Cystathionine + H2O <=> L-Cysteine + Ammonia + 2-Oxobutanoate (R01001, EC 4.4.1.1). Catalysed by cystathionine gamma-lyase: 139983471.

Reaction sequence 6
(1) L-Arginine => Guanidinoacetate. L-Arginine + Glycine <=> L-Ornithine + Guanidinoacetate (R00565, EC 2.1.4.1). Catalysed by glycine amidinotransferase: 139971198.
(2) Guanidinoacetate => Creatine. S-Adenosyl-L-methionine + Guanidinoacetate <=> S-Adenosyl-L-homocysteine + Creatine (R01883, EC 2.1.1.2). Catalysed by guanidinoacetate N-methyltransferase: 139967044.
(3) Creatine => Phosphocreatine. ATP + Creatine <=> ADP + Phosphocreatine (R01881, EC 2.7.3.2). Catalysed by creatine kinase: 139966348, 139971601, 139971723.
(4) Phosphocreatine => Creatinine. Phosphocreatine <=> Creatinine + Orthophosphate (R07420). Non-enzymatic.

Reaction sequence 7 (genes listed for only part of it)
(1) Betaine => N,N-Dimethylglycine. Reaction R13016.
(2) N,N-Dimethylglycine => Sarcosine. Reaction R01565 (139979185), as in step 2 of reaction sequence 4.
(3) Sarcosine => Glycine. Sarcosine + H2O + Oxygen <=> Glycine + Formaldehyde + Hydrogen peroxide (R00610, EC 1.5.3.1). Catalysed by sarcosine oxidase / L-pipecolate oxidase: 139980479, 139980939, 139980940, 139981210, 139981211.
(4) Glycine <=> L-Serine. 5,10-Methylenetetrahydrofolate + Glycine + H2O <=> Tetrahydrofolate + L-Serine (R00945, EC 2.1.2.1). Catalysed by glycine hydroxymethyltransferase: 139960024, 139966592.
(5) L-Serine => Pyruvate. L-Serine <=> Pyruvate + Ammonia (R00220, EC 4.3.1.17, 4.3.1.19). Catalysed by threonine dehydratase: 139976123; L-serine/L-threonine ammonia-lyase: 139981203.

Further reactions
- L-Threonine <=> Glycine. L-Threonine <=> Glycine + Acetaldehyde (R00751, EC 4.1.2.48). Catalysed by threonine aldolase: 139959696.
- Glycine => Glyoxylate. Glycine + H2O + Oxygen <=> Glyoxylate + Ammonia + Hydrogen peroxide (R00366, EC 1.4.3.3). Catalysed by D-amino-acid oxidase: 139973964.
- Glycine <=> Sarcosine. S-Adenosyl-L-methionine + Glycine <=> S-Adenosyl-L-homocysteine + Sarcosine (R00367, EC 2.1.1.20). Catalysed by glycine N-methyltransferase: 139971004.
- Glycine <=> L-2-Amino-3-oxobutanoic acid. Acetyl-CoA + Glycine <=> CoA + L-2-Amino-3-oxobutanoic acid (R00371, EC 2.3.1.29). Catalysed by glycine C-acetyltransferase: 139982421.
- Aminoacetone => Methylglyoxal. Aminoacetone + H2O + Oxygen <=> Methylglyoxal + Ammonia + Hydrogen peroxide (R02529, EC 1.4.3.4). Catalysed by monoamine oxidase: 139959739, 139960017, 139963716, 139963841, 139963897.
- Glycine <=> Glyoxylate. Glycine + 2-Oxoglutarate <=> Glyoxylate + L-Glutamate (R00372, EC 2.6.1.44). Catalysed by alanine-glyoxylate transaminase / (R)-3-amino-2-methylpropionate-pyruvate transaminase: 139959343, 139965034; alanine-glyoxylate transaminase / serine-glyoxylate transaminase / serine-pyruvate transaminase: 139975588.
- Glycine => 5-Aminolevulinate. Succinyl-CoA + Glycine <=> 5-Aminolevulinate + CoA + CO2 (R00830, EC 2.3.1.37). Catalysed by 5-aminolevulinate synthase: 139960897.
- Glycine <=> L-Allothreonine. L-Allothreonine <=> Glycine + Acetaldehyde (R06171, EC 4.1.2.48). Catalysed by threonine aldolase: 139959696.
- L-Threonine => 2-Oxobutanoate. L-Threonine <=> 2-Oxobutanoate + Ammonia (R00996, EC 4.3.1.19). Catalysed by threonine dehydratase: 139976123; L-serine/L-threonine ammonia-lyase: 139981203.
- L-Threonine => L-2-Amino-3-oxobutanoic acid. L-Threonine + NAD+ <=> L-2-Amino-3-oxobutanoic acid + NADH + H+ (R01465, EC 1.1.1.103). Catalysed by threonine 3-dehydrogenase: 139973973.
- L-Serine <=> Hydroxypyruvate. L-Serine + Pyruvate <=> Hydroxypyruvate + L-Alanine (R00585, EC 2.6.1.51). Catalysed by alanine-glyoxylate transaminase / serine-glyoxylate transaminase / serine-pyruvate transaminase: 139975588.
- L-Serine <=> Glycine. L-Serine + Glyoxylate <=> Hydroxypyruvate + Glycine (R00588, EC 2.6.1.45). Catalysed by alanine-glyoxylate transaminase / serine-glyoxylate transaminase / serine-pyruvate transaminase: 139975588.
- L-Serine => L-Cysteine. L-Serine + Hydrogen sulfide <=> L-Cysteine + H2O (R00891, EC 4.2.1.22). Catalysed by cystathionine beta-synthase: 139976757.
- D-Glycerate <=> Hydroxypyruvate. D-Glycerate + NAD+ <=> Hydroxypyruvate + NADH + H+ (R01388, EC 1.1.1.81). Catalysed by glyoxylate/hydroxypyruvate reductase: 139969027.
- D-Glycerate <=> Hydroxypyruvate. D-Glycerate + NADP+ <=> Hydroxypyruvate + NADPH + H+ (R01392, EC 1.1.1.79, 1.1.1.81). Catalysed by glyoxylate/hydroxypyruvate reductase: 139969027.
- D-Glycerate => 2-Phospho-D-glycerate. D-Glycerate + ATP <=> 2-Phospho-D-glycerate + ADP (R08572, EC 2.7.1.165). Catalysed by glycerate 2-kinase: 139961118.
- 2-Phospho-D-glycerate <=> 3-Phospho-D-glycerate (R01518, EC 5.4.2.12). Catalysed by 2,3-bisphosphoglycerate-independent phosphoglycerate mutase: 139967393.

The pathway described above: Glycine, serine and threonine metabolism - Apostichopus japonicus (Japanese sea cucumber)
KEGG pathway ajj00260
Class: Metabolism > Amino acid metabolism

Modules complete in this genome
- Serine biosynthesis, glycerate-3P => serine (M00020)
- Cysteine biosynthesis, homocysteine + serine => cysteine (M00338)
- Creatine pathway (M00047)
- Betaine biosynthesis, choline => betaine (M00555)
- Glycine cleavage system (M00621)
- Betaine metabolism, animals, betaine => glycine (M00974)
